Type V secretion system in Sulfurivermis fontis JG42

Genome GCF_004001245.1 (Gammaproteobacteria); 2 of 4 orthologous groups present.

- FhaC, Two-partner (type Vb) secretion system  protein, HlyB/FhaC/ShlB/HecB family (COG2831): EP379_RS03955 (WP_197722852.1, 548 aa), EP379_RS09300 (WP_197722768.1, 548 aa)
- TamB, Autotransporter translocation and assembly protein TamB (COG2911): EP379_RS03910 (WP_127476045.1, 1225 aa)
Not found in this genome: Hia (COG5295), EstA (COG5571)
